Thiamine biosynthesis in Salinibacterium UTAS2018

Genome GCF_004118935.1 (Actinomycetota); 4 of 11 orthologous groups present.

- ThiD, Hydroxymethylpyrimidine/phosphomethylpyrimidine kinase (COG0351; EC 2.7.1.49;EC 2.7.4.7): ESZ53_RS01290 (WP_129071182.1, 521 aa)
  4-amino-5-hydroxymethyl-2-methylpyrimidine + ATP = 4-amino-2-methyl-5-(phosphooxymethyl)pyrimidine + ADP + H(+); 4-amino-2-methyl-5-(phosphooxymethyl)pyrimidine + ATP = 4-amino-2-methyl-5-(diphosphooxymethyl)pyrimidine + ADP
- ThiE, Thiamine monophosphate synthase (COG0352; EC 2.5.1.3): ESZ53_RS01285 (WP_129071181.1, 238 aa)
  (1) 2-[(2R,5Z)-2-carboxy-4-methylthiazol-5(2H)-ylidene]ethyl phosphate + 4-amino-2-methyl-5-(diphosphooxymethyl)pyrimidine + 2 H(+) = thiamine phosphate + CO2 + diphosphate. (2) 2-(2-carboxy-4-methylthiazol-5-yl)ethyl phosphate + 4-amino-2-methyl-5-(diphosphooxymethyl)pyrimidine + 2 H(+) = thiamine phosphate + CO2 + diphosphate. (3) 4-methyl-5-(2-phosphooxyethyl)-thiazole + 4-amino-2-methyl-5-(diphosphooxymethyl)pyrimidine + H(+) = thiamine phosphate + diphosphate
- ThiL, Thiamine monophosphate kinase (COG0611; EC 2.7.4.16): ESZ53_RS05105 (WP_129071835.1, 330 aa)
  thiamine phosphate + ATP = thiamine diphosphate + ADP
- ThiM, Hydroxyethylthiazole kinase (COG2145; EC 2.7.1.50): ESZ53_RS01280 (WP_129071180.1, 269 aa)
  5-(2-hydroxyethyl)-4-methylthiazole + ATP = 4-methyl-5-(2-phosphooxyethyl)-thiazole + ADP + H(+)
Not found in this genome: ThiC (COG0422), ThiS (COG2104), ThiI (COG0301), ThiG (COG2022), ThiH (COG1060), ThiN (COG1564), ThiR (COG1992)
